Sphingolipid metabolism in Aulographum hederae CBS 113979

Class: Lipid metabolism. Proteins placed by automatic annotation (unreviewed entries).

Member: sphingolipid 4-desaturase (EC 1.14.19.17). Genes: K402DRAFT_443824 (A0A6G1HCL8)
  an N-acylsphinganine + 2 Fe(II)-[cytochrome b5] + O2 + 2 H(+) = an N-acylsphing-4-enine + 2 Fe(III)-[cytochrome b5] + 2 H2O [RHEA:46544]
Other members. Genes: K402DRAFT_395799 (A0A6G1GUH8), K402DRAFT_459886 (A0A6G1HDK8)
